Organism: Paucidesulfovibrio gracilis DSM 16080. Proteins placed by automatic annotation (unreviewed entries).

Sub-pathway: IMP from hypoxanthine
Step 1 of 1: hypoxanthine phosphoribosyltransferase (EC 2.4.2.8). Genes: SAMN02745704_02332 (A0A1T4XPD5)
  GMP + diphosphate = guanine + 5-phospho-alpha-D-ribose 1-diphosphate [RHEA:25424]
  IMP + diphosphate = hypoxanthine + 5-phospho-alpha-D-ribose 1-diphosphate [RHEA:17973]

Pathway: IMP biosynthesis via salvage pathway (purine metabolism) in Paucidesulfovibrio gracilis DSM 16080.
